Organism: Kocuria soli. Proteins placed by automatic annotation (unreviewed entries).

Member: beta-ketoacyl-[acyl-carrier-protein] synthase III (EC 2.3.1.180). Genes: fabH (EDL96_12065, A0A3N3ZME0)
  malonyl-[ACP] + acetyl-CoA + H(+) = 3-oxobutanoyl-[ACP] + CO2 + CoA [RHEA:12080]
Member: beta-ketoacyl-[acyl-carrier-protein] synthase I (EC 2.3.1.41); beta-ketoacyl-[acyl-carrier-protein] synthase II (EC 2.3.1.179). Genes: EDL96_12055 (A0A3N4A8I6)
  a fatty acyl-[ACP] + malonyl-[ACP] + H(+) = a 3-oxoacyl-[ACP] + holo-[ACP] + CO2 [RHEA:22836]
  (9Z)-hexadecenoyl-[ACP] + malonyl-[ACP] + H(+) = 3-oxo-(11Z)-octadecenoyl-[ACP] + holo-[ACP] + CO2 [RHEA:55040]
Other members. Genes: acpP (EDL96_12060, A0A3N3ZMD6)

Pathway: fatty acid biosynthesis (lipid metabolism) in Kocuria soli.
